Malonyl-CoA biosynthesis in Octadecabacter arcticus 238

Class: Lipid metabolism. Proteins placed by automatic annotation (unreviewed entries).

Sub-pathway: malonyl-CoA from acetyl-CoA
Step 1 of 1: biotin carboxylase (EC 6.3.4.14). Genes: accC2 (OA238_c25080, M9RRX2)
  N(6)-biotinyl-L-lysyl-[protein] + hydrogencarbonate + ATP = N(6)-carboxybiotinyl-L-lysyl-[protein] + ADP + phosphate + H(+) [RHEA:13501]
Step 1 of 1: acetyl-CoA carboxytransferase (EC 2.1.3.15). Genes: accD (OA238_c01260, M9RKQ0), accA (OA238_c37270, M9RT54)
  N(6)-carboxybiotinyl-L-lysyl-[protein] + acetyl-CoA = N(6)-biotinyl-L-lysyl-[protein] + malonyl-CoA [RHEA:54728]
